Organism: Lentzea jiangxiensis. Proteins placed by automatic annotation (unreviewed entries).

Sub-pathway: 1,4-dihydroxy-2-naphthoate from chorismate
Step 2 of 7: 2-succinyl-5-enolpyruvyl-6-hydroxy-3-cyclohexene-1-carboxylic-acid synthase (EC 2.2.1.9). Genes: menD (SAMN05421507_101135, A0A1H0DVW9)
  isochorismate + 2-oxoglutarate + H(+) = 5-enolpyruvoyl-6-hydroxy-2-succinyl-cyclohex-3-ene-1-carboxylate + CO2 [RHEA:25593]
Step 4 of 7: o-succinylbenzoate synthase (EC 4.2.1.113). Genes: menC (SAMN05421507_104212, A0A1H0N2D8)
  (1R,6R)-6-hydroxy-2-succinyl-cyclohexa-2,4-diene-1-carboxylate = 2-succinylbenzoate + H2O [RHEA:10196]
Step 6 of 7: 1,4-dihydroxy-2-naphthoyl-CoA synthase (EC 4.1.3.36). Genes: menB (SAMN05421507_101134, A0A1H0DW13)
  2-succinylbenzoyl-CoA + H(+) = 1,4-dihydroxy-2-naphthoyl-CoA + H2O [RHEA:26562]

Not placed at a step:
Other members. Genes: SAMN05421507_103223 (A0A1H0L869)

Pathway: 1,4-dihydroxy-2-naphthoate biosynthesis (quinol/quinone metabolism) in Lentzea jiangxiensis.
